Protein modification > targeting peptide maturation > endomembrane system > SPC endoplasmic signal peptidase complex
Eragrostis curvula, MapMan bin assignment (PLAZA 5.0)

Identifier: 18.11.1.1
Parent bin: Protein modification > targeting peptide maturation > endomembrane system
Child terms with annotated genes: Protein modification > targeting peptide maturation > endomembrane system > SPC endoplasmic signal peptidase complex > catalytic component SEC11 (6); Protein modification > targeting peptide maturation > endomembrane system > SPC endoplasmic signal peptidase complex > component SPCs1 (1); Protein modification > targeting peptide maturation > endomembrane system > SPC endoplasmic signal peptidase complex > component SPCs2 (1); Protein modification > targeting peptide maturation > endomembrane system > SPC endoplasmic signal peptidase complex > component SPCs3 (3)

Protein modification > targeting peptide maturation > endomembrane system > SPC endoplasmic signal peptidase complex > catalytic component SEC11 (6):
EJB05_19108, EJB05_26974, EJB05_32901, EJB05_35291, EJB05_42643, EJB05_53697

Protein modification > targeting peptide maturation > endomembrane system > SPC endoplasmic signal peptidase complex > component SPCs1 (1):
EJB05_01788

Protein modification > targeting peptide maturation > endomembrane system > SPC endoplasmic signal peptidase complex > component SPCs2 (1):
EJB05_37757

Protein modification > targeting peptide maturation > endomembrane system > SPC endoplasmic signal peptidase complex > component SPCs3 (3):
EJB05_31759 EJB05_31770 EJB05_43940
